Organism: Heterocephalus glaber
Source: Rat Genome Database Pathway Ontology annotations
Evidence codes: ISO sequence orthology

Genes annotated directly (2):
- Atp4b (ATPase H+/K+ transporting subunit beta): ISO from SMPDB
- Atp4a (ATPase H+/K+ transporting subunit alpha): ISO from SMPDB

Pathway: esomeprazole pharmacokinetics pathway
The pathway of processing - absorption, distribution, metabolism or elimination - of esomeprazole, a compound in the class of proton pump inhibitors used in the treatment of acid-related disorders. Genetic variations can result in changes in the availability of the drug.
Identifier: PW:0002183
Parent terms: is a esomeprazole drug pathway
